One subsystem of Gut microbiome atlas model msp_1437, a genome-scale metabolic model of unclassified Lachnoclostridium (metagenomic species pangenome msp_1437): 3 reactions.
The model file names no subsystems; reactions are grouped by the subsystem or pathway that their identifiers have in BiGG, VMH, KEGG or MetaCyc, so a group may be only a fragment of its pathway.

1. Acetyl-CoA:orthophosphate acetyltransferase, EC 2.3.1.8
   Phosphate + Acetyl-CoA + H+ <-> CoA + Acetylphosphate  (cytosol)

2. ATP:acetate phosphotransferase, EC 2.7.2.1, 2.7.2.15
   ADP + Acetylphosphate -> ATP + Acetate + H+  (cytosol)

3. rxn01758
   H2O + NAD + 3-Sulfinoalanine -> NADH + H+ + L-Cysteate  (cytosol)

Subsystem: Taurine and hypotaurine metabolism